One subsystem of AGORA2 Megamonas hypermegale ART12 1, a genome-scale metabolic model of Megamonas hypermegale ART12 1, version 2.01: 3 reactions and 3 genes.
Reactions are grouped by the subsystem they have in other AGORA2 strains.

- Guanine + 5-Phospho-alpha-D-ribose 1-diphosphate => GMP + Diphosphate in the cytoplasm. Guanine Phosphoribosyltransferase (EC 2.4.2.22, 2.4.2.7, 2.4.2.8), encoded by 657316.3.peg.2162.
- Hypoxanthine + 5-Phospho-alpha-D-ribose 1-diphosphate => IMP + Diphosphate in the cytoplasm. Hypoxanthine Phosphoribosyltransferase (Hypoxanthine) (EC 2.4.2.8), encoded by 657316.3.peg.2162.
- 5-Phospho-alpha-D-ribose 1-diphosphate + uracil => Diphosphate + UMP in the cytoplasm. uracil phosphoribosyltransferase (EC 2.4.2.9), encoded by 657316.3.peg.2223 or (657316.3.peg.2223 and 657316.3.peg.474).

Subsystem: Nucleotide salvage pathway